L-arabinose degradation via L-ribulose in Fodinibius roseus

Class: Carbohydrate degradation. Proteins placed by automatic annotation (unreviewed entries).

Sub-pathway: D-xylulose 5-phosphate from L-arabinose (bacterial route)
Step 2 of 3: ribulokinase (EC 2.7.1.16). Genes: SAMN05443144_11129 (A0A1M5D8H1)
  L-ribulose + ATP = L-ribulose 5-phosphate + ADP + H(+) [RHEA:22072]
